A KEGG organism pathway
Organism: Thermotoga sp. RQ2 (Prokaryotes > Bacteria > Thermotogota > Thermotoga)
Projected from a reference pathway through KEGG orthologs, so not all of it need apply to this organism.

Reactions
L-Glutamate => L-Glutamyl 5-phosphate. ATP + L-Glutamate <=> ADP + L-Glutamyl 5-phosphate (R00239, EC 2.7.2.11). Catalysed by glutamate 5-kinase: TRQ2_0643.
L-Glutamyl 5-phosphate => L-Glutamate 5-semialdehyde. L-Glutamate 5-semialdehyde + Orthophosphate + NADP+ <=> L-Glutamyl 5-phosphate + NADPH + H+ (R03313, EC 1.2.1.41). Catalysed by glutamate-5-semialdehyde dehydrogenase: TRQ2_0644.

Name of this pathway: Carbapenem biosynthesis - Thermotoga sp. RQ2
KEGG pathway trq00332
Class: Metabolism > Biosynthesis of other secondary metabolites

Carbapenems are broad-spectrum beta-lactam antibiotics, which are often considered as the antibiotics of last resort. A naturally occurring carbapenem, thienamycin, was first discovered in Streptomyces cattleya. This diagram shows how a simple carbapenem, carbapenem-3-carboxylate, is synthesized from malonyl-CoA and pyrroline-5-carboxylate. For structurally complex carbapenems, such as thienamycin, olivanic acid, epi-thienamycin and carbapenems of the OA-6129 group, uncertainty remains about the mechanism and timing for the inversion of the C-5 carbapenam bridgehead, the desaturation of the C-2/C-3 bond and the attachment of the C-2 and C-6 side chains.
